One subsystem of Gut microbiome atlas model msp_1064, a genome-scale metabolic model of unclassified Veillonellaceae (metagenomic species pangenome msp_1064): 3 reactions.
The model file names no subsystems; reactions are grouped by the subsystem or pathway that their identifiers have in BiGG, VMH, KEGG or MetaCyc, so a group may be only a fragment of its pathway.

- H2O + trans-2-Enoyl-OPC8-CoA → 3-Hydroxy-OPC8-CoA in the cytosol. rxn07679 (EC 4.2.1.17, 4.2.1.74), no gene assigned.
- H2O + trans-2-Enoyl-OPC6-CoA → 3-Hydroxy-OPC6-CoA in the cytosol. rxn07683 (EC 4.2.1.17, 4.2.1.74), no gene assigned.
- H2O + trans-2-Enoyl-OPC4-CoA → 3-Hydroxy-OPC4-CoA in the cytosol. rxn07687 (EC 4.2.1.17, 4.2.1.74), no gene assigned.

Subsystem: alpha-Linolenic acid metabolism